Organism: Dulcicalothrix desertica PCC 7102. Proteins placed by automatic annotation (unreviewed entries).

Member: ferredoxin:protochlorophyllide reductase (ATP-dependent) (EC 1.3.7.7). Genes: chlN (DSM106972_055680, A0A3S1CAC6), chlL (DSM106972_055700, A0A3S1CKD8), chlB (DSM106972_060260, A0A433V908)
  chlorophyllide a + oxidized 2[4Fe-4S]-[ferredoxin] + 2 ADP + 2 phosphate = protochlorophyllide a + reduced 2[4Fe-4S]-[ferredoxin] + 2 ATP + 2 H2O [RHEA:28202]
Member: magnesium-protoporphyrin IX monomethyl ester (oxidative) cyclase (EC 1.14.13.81). Genes: acsF1 (DSM106972_016800, A0A3S1J6C7), acsF2 (DSM106972_006280, A0A433VVL5)
  Mg-protoporphyrin IX 13-monomethyl ester + 3 NADPH + 3 O2 + 2 H(+) = 3,8-divinyl protochlorophyllide a + 3 NADP(+) + 5 H2O [RHEA:33235]

Pathway: chlorophyll biosynthesis (light-independent) (porphyrin-containing compound metabolism) in Dulcicalothrix desertica PCC 7102.
